Organism: Marchantia polymorpha
Source: MapMan bin assignment (MapMan store resource 538)

Genes assigned to this bin (2):
- mapoly0008s0011
- mapoly0058s0087

MapMan bin: Solute transport > primary active transport > V-type ATPase complex > membrane V0 subcomplex > subunit e
Identifier: 24.1.1.1.4
Parent bin: Solute transport > primary active transport > V-type ATPase complex > membrane V0 subcomplex
